Organism: Chenopodium quinoa
Source: MapMan bin assignment (PLAZA 5.0)

Plastidial protease (5):
- LOC110699257 (probable zinc metalloprotease EGY2, chloroplastic)
- LOC110739874 (probable zinc metalloprotease EGY1, chloroplastic)
- LOC110686545 (probable zinc metalloprotease EGY2, chloroplastic)
- AUR62012231
- LOC110688800 (probable zinc metalloprotease EGY1, chloroplastic)

Plastidial inner envelope protease (3):
AUR62019179, LOC110736094, AUR62019178

Carboxy-terminal processing peptidase (5):
- AUR62024389
- AUR62035791
- LOC110704832 (carboxyl-terminal-processing peptidase 2, chloroplastic-like)
- LOC110707231 (carboxyl-terminal-processing peptidase 3, chloroplastic-like)
- LOC110740286 (carboxyl-terminal-processing peptidase 2, chloroplastic-like)

Plastidic signal peptidase (4):
LOC110690126, AUR62010971, AUR62021480, LOC110686423

Stromal processing peptidase (2):
- LOC110733113 (stromal processing peptidase, chloroplastic-like)
- LOC110734353 (stromal processing peptidase, chloroplastic-like)

MapMan bin: Protein modification > targeting peptide maturation > plastid
Identifier: 18.11.3
Parent bin: Protein modification > targeting peptide maturation
Child terms with annotated genes: Protein modification > targeting peptide maturation > plastid > plastidial protease (EGY) (5); Protein modification > targeting peptide maturation > plastid > plastidial inner envelope protease (AraSP) (3); Protein modification > targeting peptide maturation > plastid > carboxy-terminal processing peptidase (CtpA) (5); Protein modification > targeting peptide maturation > plastid > plastidic signal peptidase (PLSP/TPP) (4); Protein modification > targeting peptide maturation > plastid > stromal processing peptidase (SPP) (2)
